MapMan bin: Cell cycle organisation > DNA replication > preinitiation
Species: Carica papaya
Database: MapMan bin assignment (PLAZA 5.0)
Identifier: 13.2.1
Parent bin: Cell cycle organisation > DNA replication
Child terms with annotated genes: Cell cycle organisation > DNA replication > preinitiation > origin recognition complex (7); Cell cycle organisation > DNA replication > preinitiation > MCM replicative DNA helicase complex (8); Cell cycle organisation > DNA replication > preinitiation > helicase auxiliary factor (CDT1) (2); Cell cycle organisation > DNA replication > preinitiation > helicase loading factor (CDC6) (1); Cell cycle organisation > DNA replication > preinitiation > DNA topoisomerase (TOP1) (1); Cell cycle organisation > DNA replication > preinitiation > chromatin stabilizing factor (TSK) (2)

Cell cycle organisation > DNA replication > preinitiation > origin recognition complex (7):
Cpa.g.sc11.17, Cpa.g.sc128.14, Cpa.g.sc43.140, Cpa.g.sc43.143, Cpa.g.sc65.90, Cpa.g.sc84.65, Cpa.g.sc973.4

Cell cycle organisation > DNA replication > preinitiation > MCM replicative DNA helicase complex (8):
Cpa.g.sc30.68 Cpa.g.sc18.41 Cpa.g.sc150.47 Cpa.g.sc1761.2 Cpa.g.sc166.27 Cpa.g.sc17.70 Cpa.g.sc397.6 Cpa.g.sc19.83

Cell cycle organisation > DNA replication > preinitiation > helicase auxiliary factor (CDT1) (2):
Cpa.g.sc233.13 Cpa.g.sc50.34

Cell cycle organisation > DNA replication > preinitiation > helicase loading factor (CDC6) (1):
- Cpa.g.sc112.42

Cell cycle organisation > DNA replication > preinitiation > DNA topoisomerase (TOP1) (1):
- Cpa.g.sc12.228

Cell cycle organisation > DNA replication > preinitiation > chromatin stabilizing factor (TSK) (2):
- Cpa.g.sc42.107
- Cpa.g.sc42.108
